Organism: Draconibacterium halophilum. Proteins placed by automatic annotation (unreviewed entries).

Sub-pathway: IMP from hypoxanthine
Step 1 of 1: hypoxanthine phosphoribosyltransferase (EC 2.4.2.8). Genes: hpt (G0Q07_04415, A0A6C0RAA9)
  GMP + diphosphate = guanine + 5-phospho-alpha-D-ribose 1-diphosphate [RHEA:25424]
  IMP + diphosphate = hypoxanthine + 5-phospho-alpha-D-ribose 1-diphosphate [RHEA:17973]

Pathway: IMP biosynthesis via salvage pathway (purine metabolism) in Draconibacterium halophilum.
